S-adenosyl-L-methionine biosynthesis in Salvia miltiorrhiza

Class: Amino-acid biosynthesis. Proteins placed by automatic annotation (unreviewed entries).

Sub-pathway: S-adenosyl-L-methionine from L-methionine
Step 1 of 1: methionine adenosyltransferase (EC 2.5.1.6). Genes: Q84RM7
  L-methionine + ATP + H2O = S-adenosyl-L-methionine + phosphate + diphosphate [RHEA:21080]
